Organism: Vaccinium macrocarpon
Source: MapMan bin assignment (PLAZA 5.0)

Light (36):
vmacro00900, vmacro01227, vmacro01254, vmacro01493, vmacro01649, vmacro02094, vmacro02732, vmacro02802, vmacro03002, vmacro03141, vmacro03657, vmacro04744, vmacro05104, vmacro05105, vmacro06687, vmacro08023, vmacro08044, vmacro09368, vmacro09482, vmacro10460, vmacro10697, vmacro11154, vmacro12752, vmacro13133, vmacro14651,
vmacro14709, vmacro14770, vmacro15439, vmacro16078, vmacro16308, vmacro18009, vmacro19334, vmacro19795, vmacro20167, vmacro21266, vmacro21411

Symbiont (14):
vmacro23345, vmacro15400, vmacro08400, vmacro16597, vmacro00062, vmacro15696, vmacro13792, vmacro17872, vmacro07582, vmacro13878, vmacro22843, vmacro02330, vmacro18169, vmacro19867

Virus (18):
vmacro05411, vmacro00348, vmacro15477, vmacro10690, vmacro10789, vmacro02708, vmacro23515, vmacro18529, vmacro13428, vmacro14155, vmacro19934, vmacro07699, vmacro04519, vmacro10262, vmacro08553, vmacro03696, vmacro07707, vmacro07704

Carbon dioxide (3):
vmacro23228, vmacro15779, vmacro19374

Gravity (10):
vmacro01390, vmacro08965, vmacro10577, vmacro15046, vmacro16095, vmacro16287, vmacro18357, vmacro18358, vmacro21126, vmacro21369

Temperature (19):
vmacro18374, vmacro06372, vmacro11650, vmacro06732, vmacro06731, vmacro18410, vmacro05667, vmacro03427, vmacro00526, vmacro05661, vmacro00307, vmacro19169, vmacro06730, vmacro05133, vmacro08044, vmacro22139, vmacro17599, vmacro18162, vmacro22181

Drought (2):
vmacro05088, vmacro16462

Salinity (7):
vmacro18057, vmacro06533, vmacro09468, vmacro10755, vmacro20570, vmacro00402, vmacro10756

Toxic compounds (15):
vmacro20077, vmacro07073, vmacro02687, vmacro02688, vmacro03143, vmacro20078, vmacro20501, vmacro22142, vmacro03402, vmacro03072, vmacro23038, vmacro03403, vmacro11863, vmacro07304, vmacro20155

Damage (1):
vmacro18700

Pathogen (71):
vmacro01213, vmacro17697, vmacro03069, vmacro16088, vmacro19741, vmacro19361, vmacro03653, vmacro01544, vmacro09351, vmacro22127, vmacro03840, vmacro12742, vmacro17917, vmacro19349, vmacro07941, vmacro18918, vmacro21576, vmacro17092, vmacro15252, vmacro13043, vmacro19359, vmacro17283, vmacro19918, vmacro14514, vmacro19719,
vmacro09291, vmacro19919, vmacro02779, vmacro17918, vmacro04780, vmacro02911, vmacro16591, vmacro06760, vmacro06619, vmacro07174, vmacro19364, vmacro05793, vmacro01678, vmacro08459, vmacro09346, vmacro09290, vmacro19350, vmacro03821, vmacro00452, vmacro19917, vmacro05945, vmacro12750, vmacro12910, vmacro19360, vmacro01214,
vmacro14741, vmacro10542, vmacro07939, vmacro10805, vmacro07284, vmacro17136, vmacro17289, vmacro13110, vmacro14623, vmacro02325, vmacro20332, vmacro08651, vmacro07940, vmacro01811, vmacro19362, vmacro17091, vmacro14515, vmacro20075, vmacro17259, vmacro03068, vmacro17204

MapMan bin: External stimuli response
Identifier: 26
Child terms with annotated genes: External stimuli response > light (36); External stimuli response > symbiont (14); External stimuli response > virus (18); External stimuli response > carbon dioxide (3); External stimuli response > gravity (10); External stimuli response > temperature (19); External stimuli response > drought (2); External stimuli response > salinity (7); External stimuli response > toxic compounds (15); External stimuli response > damage (1); External stimuli response > pathogen (71)
